Cobalamine/B12 biosynthesis in Spongiibacter IMCC21906

Genome GCF_001010805.1 (Gammaproteobacteria); 19 of 24 orthologous groups present.

- CysG, Uroporphyrinogen-III C-methyltransferase (COG0007; EC 2.1.1.107): IMCC21906_RS09915 (WP_047012034.1, 467 aa)
- CobF, Precorrin-2 methylase (COG2243; EC 2.1.1.130): IMCC21906_RS03250 (WP_047010971.1, 245 aa)
- CobJ, Precorrin-3B methylase (COG1010; EC 2.1.1.131): IMCC21906_RS03255 (WP_047010972.1, 261 aa)
- CobM, Precorrin-4 methylase (COG2875; EC 2.1.1.133;EC 2.1.1.271): IMCC21906_RS03270 (WP_047010974.1, 258 aa)
- CobK, Precorrin-6x reductase (COG2099; EC 1.3.1.54): IMCC21906_RS03260 (WP_052763341.1, 251 aa)
- CobL, Precorrin-6B methylase 1 (COG2241; EC 2.1.1.132): IMCC21906_RS03265 (WP_047010973.1, 428 aa)
- CobL, Precorrin-6B methylase 2 (COG2242; EC 2.1.1.132): IMCC21906_RS03265 (WP_047010973.1, 428 aa)
- CobH, Precorrin-8X methylmutase CbiC/CobH (COG2082; EC 5.4.99.61): IMCC21906_RS03245 (WP_047010970.1, 211 aa)
- CobB, Cobyrinic acid a,c-diamide synthase (COG1797; EC 6.3.5.9;EC6.3.5.11): IMCC21906_RS06685 (WP_047011518.1, 425 aa)
- CobN, Cobalamin biosynthesis protein CobN, Mg-chelatase (COG1429; EC 6.6.1.2): IMCC21906_RS00330 (WP_231580296.1, 1458 aa)
- BtuR, ATP:corrinoid adenosyltransferase (COG2109; EC 2.5.1.17): IMCC21906_RS06145 (WP_047011434.1, 201 aa)
- PduO, Cob(II)alamin adenosyltransferase (COG2096; EC 2.5.1.17): IMCC21906_RS06085 (WP_047011424.1, 184 aa)
- CobQ, Cobyric acid synthase (COG1492; EC 6.3.5.10): IMCC21906_RS06120 (WP_047011430.1, 481 aa)
- CbiB, Cobalamin biosynthesis protein CobD/CbiB (COG1270; EC 6.3.1.10): IMCC21906_RS12165 (WP_047012396.1, 317 aa)
- CobU, Adenosyl cobinamide kinase/adenosyl cobinamide phosphate guanylyltransferase (COG2087; EC 2.7.7.62;EC 2.7.1.156): IMCC21906_RS06090 (WP_047011425.1, 172 aa)
- CobS, Cobalamin synthase CobS (adenosylcobinamide-GDP ribazoletransferase) (COG0368; EC 2.7.8.26): IMCC21906_RS02800 (WP_047010894.1, 253 aa)
- CbiD, Cobalt-precorrin-5B methyltransferase (COG1903; EC 2.1.1.195): IMCC21906_RS03230 (WP_156165976.1, 371 aa)
- CobT, NaMN:DMB phosphoribosyltransferase (COG2038; EC 2.4.2.21): IMCC21906_RS06095 (WP_047011426.1, 348 aa)
- CbiZ, Adenosylcobinamide hydrolase (COG1865; EC 3.5.1.90): IMCC21906_RS06680 (WP_047011517.1, 215 aa)
Not found in this genome: CobT2 (COG4547), CobY (COG2266), CbiK (COG4822), SirB (COG2138), CbiG (COG2073)
